Methylglyoxal degradation in Trichoderma arundinaceum

Class: Secondary metabolite metabolism. Proteins placed by automatic annotation (unreviewed entries).

Sub-pathway: (R)-lactate from methylglyoxal
Step 1 of 2: lactoylglutathione lyase (EC 4.4.1.5). Genes: TARUN_351 (A0A395P0L2)
  (R)-S-lactoylglutathione = methylglyoxal + glutathione [RHEA:19069]
Step 2 of 2: hydroxyacylglutathione hydrolase (EC 3.1.2.6). Genes: TARUN_9186 (A0A395NAF5)
  an S-(2-hydroxyacyl)glutathione + H2O = a 2-hydroxy carboxylate + glutathione + H(+) [RHEA:21864]
